Pbr018624.1 targets
Pyrus bretschneideri, PlantRegMap

Method: promoter motif matches that lie in conserved elements or pass the FunTFBS conservation filter

Targets with a functional binding site (FunTFBS) (87):
Pbr000065.1, Pbr000396.1, Pbr000397.1, Pbr001067.1, Pbr001400.2, Pbr002240.1, Pbr002620.1, Pbr002682.1, Pbr003264.1, Pbr003451.1, Pbr003866.1, Pbr004332.1, Pbr004734.1, Pbr004790.1, Pbr005245.1, Pbr006125.1, Pbr006264.1, Pbr007191.1, Pbr007214.1, Pbr007317.1, Pbr007554.1, Pbr008431.1, Pbr008822.1, Pbr009591.1, Pbr010243.1,
Pbr010788.1, Pbr010850.1, Pbr012366.1, Pbr013250.1, Pbr013354.1, Pbr013403.1, Pbr014441.1, Pbr014801.1, Pbr014806.1, Pbr015045.1, Pbr015077.1, Pbr015377.1, Pbr016224.1, Pbr016304.1, Pbr016491.1, Pbr016638.1, Pbr016639.1, Pbr017456.1, Pbr018437.1, Pbr018479.1, Pbr018680.2, Pbr019372.1, Pbr020376.1, Pbr021425.1, Pbr021636.1,
Pbr022500.1, Pbr022732.1, Pbr022919.1, Pbr023963.1, Pbr024149.1, Pbr024913.1, Pbr025357.1, Pbr025484.1, Pbr025779.1, Pbr025877.1, Pbr026690.1, Pbr026940.1, Pbr027422.1, Pbr027691.1, Pbr028074.1, Pbr028137.1, Pbr028588.1, Pbr028781.1, Pbr029709.1, Pbr029931.1, Pbr030410.1, Pbr030492.1, Pbr032531.1, Pbr033446.1, Pbr033757.1,
Pbr034222.1, Pbr034639.1, Pbr035360.1, Pbr035716.1, Pbr037295.1, Pbr037627.1, Pbr038702.1, Pbr039201.1, Pbr039979.1, Pbr040392.1, Pbr041681.1, Pbr042733.1

Targets with a motif in a conserved element (124):
Pbr042891.1 Pbr009835.1 Pbr042910.1 Pbr006954.1 Pbr024644.2 Pbr016586.1 Pbr000752.1 Pbr002726.1 Pbr003809.1 Pbr004256.2 Pbr018226.1 Pbr036862.1 Pbr013453.1 Pbr019931.1 Pbr018486.1 Pbr017932.1 Pbr019687.1 Pbr041674.1 Pbr036085.1 Pbr012543.1 Pbr001295.1 Pbr018648.1 Pbr004892.1 Pbr020682.1 Pbr031574.1
Pbr007083.1 Pbr003855.1 Pbr016318.1 Pbr000728.1 Pbr042355.1 Pbr039207.1 Pbr007582.1 Pbr028007.1 Pbr004924.1 Pbr018941.1 Pbr007132.1 Pbr035159.3 Pbr027217.2 Pbr036254.1 Pbr018834.1 Pbr026597.1 Pbr013926.2 Pbr022795.1 Pbr012790.1 Pbr013985.1 Pbr011524.1 Pbr011405.1 Pbr013852.1 Pbr020396.1 Pbr036391.1
Pbr040334.1 Pbr025102.1 Pbr039196.1 Pbr035064.1 Pbr009303.1 Pbr017735.1 Pbr011068.1 Pbr040758.1 Pbr034745.1 Pbr027859.1 Pbr013532.1 Pbr011011.1 Pbr004296.1 Pbr007779.1 Pbr018672.1 Pbr028857.1 Pbr024214.1 Pbr017474.1 Pbr029847.1 Pbr032275.1 Pbr000868.1 Pbr024952.1 Pbr013965.1 Pbr009892.1 Pbr012188.1
Pbr011516.1 Pbr007938.1 Pbr023534.1 Pbr035883.1 Pbr017291.1 Pbr001369.1 Pbr013167.1 Pbr031943.1 Pbr012657.1 Pbr016358.2 Pbr014508.1 Pbr038422.1 Pbr029140.1 Pbr035659.1 Pbr038230.1 Pbr003951.2 Pbr012950.1 Pbr017576.1 Pbr021956.1 Pbr001194.1 Pbr022871.1 Pbr035370.1 Pbr036115.1 Pbr000226.1 Pbr000280.1
Pbr022893.1 Pbr033067.1 Pbr008288.1 Pbr004386.2 Pbr031884.1 Pbr012758.1 Pbr029874.1 Pbr005010.1 Pbr038368.1 Pbr030009.1 Pbr013405.1 Pbr006955.1 Pbr000037.1 Pbr018925.1 Pbr031285.1 Pbr012238.1 Pbr002909.1 Pbr003178.1 Pbr031942.1 Pbr005052.1 Pbr007301.1 Pbr013142.1 Pbr014576.1 Pbr034847.1
